A KEGG organism pathway
Organism: Salvelinus namaycush (lake trout) (Eukaryotes > Animals > Fishes > other Teleostei)
The steps and any description are KEGG's general ones. This genome's genes are matched to them by orthology.

[Reaction sequence 1]
(1) (6Z,9Z,12Z,15Z,18Z,21Z)-Tetracosahexaenoyl-CoA => (2E,6Z,9Z,12Z,15Z,18Z,21Z)-Tetracosaheptaenoyl-CoA. (6Z,9Z,12Z,15Z,18Z,21Z)-Tetracosahexaenoyl-CoA + Oxygen <=> (2E,6Z,9Z,12Z,15Z,18Z,21Z)-Tetracosaheptaenoyl-CoA + Hydrogen peroxide (R07934, EC 1.3.3.6). Catalysed by acyl-CoA oxidase: 120032590, acox3 (120049792), acox1 (120065922).
(2) (2E,6Z,9Z,12Z,15Z,18Z,21Z)-Tetracosaheptaenoyl-CoA => (3R,6Z,9Z,12Z,15Z,18Z,21Z)-3-Hydroxytetracosahexaenoyl-CoA. (3R,6Z,9Z,12Z,15Z,18Z,21Z)-3-Hydroxytetracosahexaenoyl-CoA <=> (2E,6Z,9Z,12Z,15Z,18Z,21Z)-Tetracosaheptaenoyl-CoA + H2O (R07935, EC 4.2.1.119). Catalysed by (3R)-3-hydroxyacyl-CoA dehydrogenase / 3a,7a,12a-trihydroxy-5b-cholest-24-enoyl-CoA hydratase / enoyl-CoA hydratase 2: hsd17b4 (120045172).
(3) (3R,6Z,9Z,12Z,15Z,18Z,21Z)-3-Hydroxytetracosahexaenoyl-CoA => (6Z,9Z,12Z,15Z,18Z,21Z)-3-Oxotetracosahexaenoyl-CoA. (3R,6Z,9Z,12Z,15Z,18Z,21Z)-3-Hydroxytetracosahexaenoyl-CoA + NAD+ <=> (6Z,9Z,12Z,15Z,18Z,21Z)-3-Oxotetracosahexaenoyl-CoA + NADH + H+ (R07936, EC 1.1.1.-). Catalysed by (3R)-3-hydroxyacyl-CoA dehydrogenase / 3a,7a,12a-trihydroxy-5b-cholest-24-enoyl-CoA hydratase / enoyl-CoA hydratase 2: hsd17b4.
(4) (6Z,9Z,12Z,15Z,18Z,21Z)-3-Oxotetracosahexaenoyl-CoA => (4Z,7Z,10Z,13Z,16Z,19Z)-Docosahexaenoyl-CoA. (4Z,7Z,10Z,13Z,16Z,19Z)-Docosahexaenoyl-CoA + Acetyl-CoA <=> CoA + (6Z,9Z,12Z,15Z,18Z,21Z)-3-Oxotetracosahexaenoyl-CoA (R07937, EC 2.3.1.16, 2.3.1.176). Catalysed by acetyl-CoA acyltransferase 1: acaa1 (120028134); sterol carrier protein 2: scp2a (120056155).
(5) New starting compound: (6Z,9Z,12Z,15Z,18Z)-Tetracosapentaenoyl-CoA => (2E,6Z,9Z,12Z,15Z,18Z)-Tetracosahexaenoyl-CoA. (6Z,9Z,12Z,15Z,18Z)-Tetracosapentaenoyl-CoA + Oxygen <=> (2E,6Z,9Z,12Z,15Z,18Z)-Tetracosahexaenoyl-CoA + Hydrogen peroxide (R07950, EC 1.3.3.6). Catalysed by acyl-CoA oxidase: 120032590, acox3, acox1.
(6) (2E,6Z,9Z,12Z,15Z,18Z)-Tetracosahexaenoyl-CoA => (3R,6Z,9Z,12Z,15Z,18Z)-3-Hydroxytetracosapentaenoyl-CoA. (3R,6Z,9Z,12Z,15Z,18Z)-3-Hydroxytetracosapentaenoyl-CoA <=> (2E,6Z,9Z,12Z,15Z,18Z)-Tetracosahexaenoyl-CoA + H2O (R07951, EC 4.2.1.119). Catalysed by (3R)-3-hydroxyacyl-CoA dehydrogenase / 3a,7a,12a-trihydroxy-5b-cholest-24-enoyl-CoA hydratase / enoyl-CoA hydratase 2: hsd17b4.
(7) (3R,6Z,9Z,12Z,15Z,18Z)-3-Hydroxytetracosapentaenoyl-CoA => (6Z,9Z,12Z,15Z,18Z)-3-Oxotetracosapentaenoyl-CoA. (3R,6Z,9Z,12Z,15Z,18Z)-3-Hydroxytetracosapentaenoyl-CoA + NAD+ <=> (6Z,9Z,12Z,15Z,18Z)-3-Oxotetracosapentaenoyl-CoA + NADH + H+ (R07952, EC 1.1.1.-). Catalysed by (3R)-3-hydroxyacyl-CoA dehydrogenase / 3a,7a,12a-trihydroxy-5b-cholest-24-enoyl-CoA hydratase / enoyl-CoA hydratase 2: hsd17b4.
(8) (6Z,9Z,12Z,15Z,18Z)-3-Oxotetracosapentaenoyl-CoA => (4Z,7Z,10Z,13Z,16Z)-Docosapentaenoyl-CoA. (4Z,7Z,10Z,13Z,16Z)-Docosapentaenoyl-CoA + Acetyl-CoA <=> CoA + (6Z,9Z,12Z,15Z,18Z)-3-Oxotetracosapentaenoyl-CoA (R07953, EC 2.3.1.16, 2.3.1.176). Catalysed by acetyl-CoA acyltransferase 1: acaa1; sterol carrier protein 2: scp2a.

[Further reactions]
* (4Z,7Z,10Z,13Z,16Z,19Z)-Docosahexaenoyl-CoA => (4Z,7Z,10Z,13Z,16Z,19Z)-Docosahexaenoic acid. (4Z,7Z,10Z,13Z,16Z,19Z)-Docosahexaenoyl-CoA + H2O <=> CoA + (4Z,7Z,10Z,13Z,16Z,19Z)-Docosahexaenoic acid (R08180, EC 3.1.2.2). Catalysed by acyl-coenzyme A thioesterase 1/2/4: 120019199, 120024269, 120034151, 120044044, 120052376.
* Palmitoyl-CoA => Hexadecanoic acid. Palmitoyl-CoA + H2O <=> CoA + Hexadecanoic acid (R01274, EC 3.1.2.2). Catalysed by acyl-coenzyme A thioesterase 1/2/4: 120019199, 120024269, 120034151, 120044044, 120052376; acyl-coenzyme A thioesterase 7: acot7 (120059409).
* Palmitoyl-CoA => 3-Oxostearoyl-CoA + CO2 + CoA. Malonyl-CoA + Palmitoyl-CoA <=> 3-Oxostearoyl-CoA + CoA + CO2 (R07758, EC 2.3.1.199). Catalysed by elongation of very long chain fatty acids protein 6: 120030030, 120045612, 120046220, elovl6 (120048038), 120062248.
* 3-Oxostearoyl-CoA + NADPH + H+ => NADP+ + 3-Hydroxyoctadecanoyl-CoA. 3-Oxostearoyl-CoA + NADPH + H+ <=> 3-Hydroxyoctadecanoyl-CoA + NADP+ (R07759, EC 1.1.1.330). Catalysed by 17beta-estradiol 17-dehydrogenase / very-long-chain 3-oxoacyl-CoA reductase: hsd17b12b (120049888), hsd20b2 (120057113), hsd17b12a (120066617).
* 3-Hydroxyoctadecanoyl-CoA => (2E)-Octadecenoyl-CoA. 3-Hydroxyoctadecanoyl-CoA <=> (2E)-Octadecenoyl-CoA + H2O (R07760, EC 4.2.1.134). Catalysed by very-long-chain (3R)-3-hydroxyacyl-CoA dehydratase: 120028088, hacd4 (120030382), 120037726, 120048369, 120051155, 120058332, hacd2 (120064254).
* NADPH + H+ + (2E)-Octadecenoyl-CoA => Stearoyl-CoA. (2E)-Octadecenoyl-CoA + NADPH + H+ <=> Stearoyl-CoA + NADP+ (R07761, EC 1.3.1.93). Catalysed by very-long-chain enoyl-CoA reductase: 120027677, 120034433, tecrb (120040317), 120041688, 120044634, 120050274.
* Stearoyl-CoA => Oleoyl-CoA. Stearoyl-CoA + 2 Ferrocytochrome b5 + Oxygen + 2 H+ <=> Oleoyl-CoA + 2 Ferricytochrome b5 + 2 H2O (R02222, EC 1.14.19.1). Catalysed by stearoyl-CoA desaturase (Delta-9 desaturase): scd (120017453), 120017745, 120025616, 120043199, 120046623.
* Oleoyl-CoA => (9Z)-Octadecenoic acid. Oleoyl-CoA + H2O <=> CoA + (9Z)-Octadecenoic acid (R08176, EC 3.1.2.2). Catalysed by acyl-coenzyme A thioesterase 1/2/4: 120019199, 120024269, 120034151, 120044044, 120052376; acyl-coenzyme A thioesterase 7: acot7.
* Linoleoyl-CoA => gamma-Linolenoyl-CoA. Linoleoyl-CoA + 2 Ferrocytochrome b5 + Oxygen + 2 H+ <=> gamma-Linolenoyl-CoA + 2 Ferricytochrome b5 + 2 H2O (R03814, EC 1.14.19.3). Catalysed by acyl-CoA 6-desaturase (Delta-6 desaturase): 120042185, 120042187, 120042189, 120052325.
* gamma-Linolenoyl-CoA => (6Z,9Z,12Z)-Octadecatrienoic acid. gamma-Linolenoyl-CoA + H2O <=> CoA + (6Z,9Z,12Z)-Octadecatrienoic acid (R08181, EC 3.1.2.2). Catalysed by acyl-coenzyme A thioesterase 1/2/4: 120019199, 120024269, 120034151, 120044044, 120052376; acyl-coenzyme A thioesterase 7: acot7.
* Linoleoyl-CoA => Linoleate. Linoleoyl-CoA + H2O <=> CoA + Linoleate (R08177, EC 3.1.2.2). Catalysed by acyl-coenzyme A thioesterase 1/2/4: 120019199, 120024269, 120034151, 120044044, 120052376; acyl-coenzyme A thioesterase 7: acot7.
* (9Z,12Z,15Z)-Octadecatrienoyl-CoA => (6Z,9Z,12Z,15Z)-Octadecatetraenoyl-CoA. (9Z,12Z,15Z)-Octadecatrienoyl-CoA + 2 Ferrocytochrome b5 + Oxygen + 2 H+ <=> (6Z,9Z,12Z,15Z)-Octadecatetraenoyl-CoA + 2 Ferricytochrome b5 + 2 H2O (R07933, EC 1.14.19.3). Catalysed by acyl-CoA 6-desaturase (Delta-6 desaturase): 120042185, 120042187, 120042189, 120052325.
* (9Z,12Z,15Z)-Octadecatrienoyl-CoA => (9Z,12Z,15Z)-Octadecatrienoic acid. (9Z,12Z,15Z)-Octadecatrienoyl-CoA + H2O <=> CoA + (9Z,12Z,15Z)-Octadecatrienoic acid (R08178, EC 3.1.2.2). Catalysed by acyl-coenzyme A thioesterase 1/2/4: 120019199, 120024269, 120034151, 120044044, 120052376; acyl-coenzyme A thioesterase 7: acot7.
* Oleoyl-CoA => (6Z,9Z)-Octadecadienoyl-CoA. Oleoyl-CoA + 2 Ferrocytochrome b5 + Oxygen + 2 H+ <=> (6Z,9Z)-Octadecadienoyl-CoA + 2 Ferricytochrome b5 + 2 H2O (R12167, EC 1.14.19.3). Catalysed by acyl-CoA 6-desaturase (Delta-6 desaturase): 120042185, 120042187, 120042189, 120052325.
* Stearoyl-CoA => Octadecanoic acid. Stearoyl-CoA + H2O <=> CoA + Octadecanoic acid (R08174, EC 3.1.2.2). Catalysed by acyl-coenzyme A thioesterase 1/2/4: 120019199, 120024269, 120034151, 120044044, 120052376; acyl-coenzyme A thioesterase 7: acot7.
* Eicosanoyl-CoA => Icosanoic acid. Eicosanoyl-CoA + H2O <=> CoA + Icosanoic acid (R08175, EC 3.1.2.2). Catalysed by acyl-coenzyme A thioesterase 1/2/4: 120019199, 120024269, 120034151, 120044044, 120052376.
* (9Z,12Z,15Z,18Z,21Z)-Tetracosapentaenoyl-CoA => (6Z,9Z,12Z,15Z,18Z,21Z)-Tetracosahexaenoyl-CoA. (9Z,12Z,15Z,18Z,21Z)-Tetracosapentaenoyl-CoA + 2 Ferrocytochrome b5 + Oxygen + 2 H+ <=> (6Z,9Z,12Z,15Z,18Z,21Z)-Tetracosahexaenoyl-CoA + 2 Ferricytochrome b5 + 2 H2O (R11110, EC 1.14.19.3). Catalysed by acyl-CoA 6-desaturase (Delta-6 desaturase): 120042185, 120042187, 120042189, 120052325.
* (9Z,12Z,15Z,18Z)-Tetracosatetraenoyl-CoA => (6Z,9Z,12Z,15Z,18Z)-Tetracosapentaenoyl-CoA. (9Z,12Z,15Z,18Z)-Tetracosatetraenoyl-CoA + 2 Ferrocytochrome b5 + Oxygen + 2 H+ <=> (6Z,9Z,12Z,15Z,18Z)-Tetracosapentaenoyl-CoA + 2 Ferricytochrome b5 + 2 H2O (R11111, EC 1.14.19.3). Catalysed by acyl-CoA 6-desaturase (Delta-6 desaturase): 120042185, 120042187, 120042189, 120052325.
* Icosenoyl-CoA => (8Z,11Z)-Icosadienoyl-CoA. Icosenoyl-CoA + 2 Ferrocytochrome b5 + Oxygen + 2 H+ <=> (8Z,11Z)-Icosadienoyl-CoA + 2 Ferricytochrome b5 + 2 H2O (R12168, EC 1.14.19.3). Catalysed by acyl-CoA 6-desaturase (Delta-6 desaturase): 120042185, 120042187, 120042189, 120052325.
* (11Z,14Z,17Z)-Icosatrienoyl-CoA => (8Z,11Z,14Z,17Z)-Icosatetraenoyl-CoA. (11Z,14Z,17Z)-Icosatrienoyl-CoA + 2 Ferrocytochrome b5 + Oxygen + 2 H+ <=> (8Z,11Z,14Z,17Z)-Icosatetraenoyl-CoA + 2 Ferricytochrome b5 + 2 H2O (R12170, EC 1.14.19.3). Catalysed by acyl-CoA 6-desaturase (Delta-6 desaturase): 120042185, 120042187, 120042189, 120052325.
* (5Z,8Z,11Z,14Z,17Z)-Icosapentaenoyl-CoA => (5Z,8Z,11Z,14Z,17Z)-Icosapentaenoic acid. (5Z,8Z,11Z,14Z,17Z)-Icosapentaenoyl-CoA + H2O <=> CoA + (5Z,8Z,11Z,14Z,17Z)-Icosapentaenoic acid (R08179, EC 3.1.2.2). Catalysed by acyl-coenzyme A thioesterase 1/2/4: 120019199, 120024269, 120034151, 120044044, 120052376.
* (11Z,14Z)-Icosadienoyl-CoA => 8,11,14-Eicosatrienoyl-CoA. (11Z,14Z)-Icosadienoyl-CoA + 2 Ferrocytochrome b5 + Oxygen + 2 H+ <=> 8,11,14-Eicosatrienoyl-CoA + 2 Ferricytochrome b5 + 2 H2O (R12171, EC 1.14.19.3). Catalysed by acyl-CoA 6-desaturase (Delta-6 desaturase): 120042185, 120042187, 120042189, 120052325.
* 8,11,14-Eicosatrienoyl-CoA => Dihomo-gamma-linolenate. 8,11,14-Eicosatrienoyl-CoA + H2O <=> CoA + Dihomo-gamma-linolenate (R08182, EC 3.1.2.2). Catalysed by acyl-coenzyme A thioesterase 1/2/4: 120019199, 120024269, 120034151, 120044044, 120052376.
* Arachidonyl-CoA => Arachidonate. Arachidonyl-CoA + H2O <=> CoA + Arachidonate (R08183, EC 3.1.2.2). Catalysed by acyl-coenzyme A thioesterase 1/2/4: 120019199, 120024269, 120034151, 120044044, 120052376.
* Palmitoyl-CoA => Sapienoyl-CoA. Palmitoyl-CoA + 2 Ferrocytochrome b5 + Oxygen + 2 H+ <=> Sapienoyl-CoA + 2 Ferricytochrome b5 + 2 H2O (R12172, EC 1.14.19.3). Catalysed by acyl-CoA 6-desaturase (Delta-6 desaturase): 120042185, 120042187, 120042189, 120052325.
* Palmitoyl-CoA => Palmitoleoyl-CoA. Palmitoyl-CoA + 2 Ferrocytochrome b5 + Oxygen + 2 H+ <=> Palmitoleoyl-CoA + 2 Ferricytochrome b5 + 2 H2O (R12173, EC 1.14.19.1). Catalysed by stearoyl-CoA desaturase (Delta-9 desaturase): scd, 120017745, 120025616, 120043199, 120046623.

[Other genes on the map]
* 120062369: acyl-coenzyme A thioesterase 1-like isoform X1 [K00659; EC 2.3.1.65, 3.1.2.27, 3.1.2.2]
* 120065229: peroxisomal succinyl-coenzyme A thioesterase-like isoform X1 [K00659; EC 2.3.1.65, 3.1.2.27, 3.1.2.2]
* elovl2 (120028158): elongation of very long chain fatty acids protein 2 [K10205; EC 2.3.1.199]
* elovl5 (120029333): elongation of very long chain fatty acids protein 5 [K10244; EC 2.3.1.199]
* 120046642: elongation of very long chain fatty acids protein 5-like [K10244; EC 2.3.1.199]
* 120019825: elongation of very long chain fatty acids protein 1-like [K10247; EC 2.3.1.199]
* elovl1b (120053657): elongation of very long chain fatty acids protein 1b isoform X1 [K10247; EC 2.3.1.199]
* 120054405: elongation of very long chain fatty acids protein 1-like [K10247; EC 2.3.1.199]
* 120055282: elongation of very long chain fatty acids protein 1-like [K10247; EC 2.3.1.199]
* 120019447: elongation of very long chain fatty acids protein 4-like [K10249; EC 2.3.1.199]
* 120024592: elongation of very long chain fatty acids protein 4-like [K10249; EC 2.3.1.199]
* 120038496: elongation of very long chain fatty acids protein 4-like isoform X1 [K10249; EC 2.3.1.199]
* 120039001: elongation of very long chain fatty acids protein 4-like isoform X1 [K10249; EC 2.3.1.199]
* 120053356: elongation of very long chain fatty acids protein 4-like [K10249; EC 2.3.1.199]
* 120054630: elongation of very long chain fatty acids protein 4-like [K10249; EC 2.3.1.199]
* 120055884: elongation of very long chain fatty acids protein 4-like isoform X1 [K10249; EC 2.3.1.199]
* 120025950: elongation of very long chain fatty acids protein 7-like isoform X1 [K10250; EC 2.3.1.199]
* 120055457: elongation of very long chain fatty acids protein 7-like [K10250; EC 2.3.1.199]
* 120063378: elongation of very long chain fatty acids protein 7-like [K10250; EC 2.3.1.199]

This pathway is Biosynthesis of unsaturated fatty acids - Salvelinus namaycush (lake trout).
KEGG pathway snh01040
Class: Metabolism > Lipid metabolism

[Modules complete in this genome]
* Fatty acid elongation in endoplasmic reticulum (M00415)
* beta-Oxidation, peroxisome, VLCFA (M00861)
